One subsystem of EMBL GEMs Agromyces aureus AR33, a genome-scale metabolic model of Agromyces aureus AR33: 18 reactions and 24 genes.
The model file names no subsystems; reactions are grouped by the subsystem or pathway that their identifiers have in BiGG, VMH, KEGG or MetaCyc, so a group may be only a fragment of its pathway.

1. Calcium transport via ABC system, EC 3.6.3.8
   ATP [cytosol] + H2O [cytosol] + Calcium [extracellular space] → ADP [cytosol] + Calcium [cytosol] + H+ [cytosol] + Phosphate [cytosol]
   Genes: WP_084003354.1

2. Cytochrome oxidase bd (ubiquinol-8: 2 protons)
   2 H+ [cytosol] + 0.5 O2 [cytosol] + Ubiquinol-8 [cytosol] → H2O [cytosol] + Ubiquinone-8 [cytosol] + 2 H+ [extracellular space]

3. Glucose dehydrogenase (ubiquinone-8 as acceptor) (periplasm)
   Ubiquinone-8 [cytosol] + D-Glucose [periplasm] + H2O [periplasm] → Ubiquinol-8 [cytosol] + D-Gluconate [periplasm] + H+ [periplasm]
   Genes: WP_084003248.1 or WP_084003552.1

4. L-Lactate dehydrogenase (ubiquinone), EC 1.1.2.3
   L-Lactate + Ubiquinone-8 → Pyruvate + Ubiquinol-8  (cytosol)
   Genes: WP_067871846.1 or WP_067872076.1

5. Pyruvate oxidase
   H2O + Pyruvate + Ubiquinone-8 → Acetate + CO2 + Ubiquinol-8  (cytosol)
   Genes: WP_067872633.1

6. L-Lactate dehydrogenase (menaquinone), EC 1.1.2.3
   L-Lactate + Menaquinone 8 → Menaquinol 8 + Pyruvate  (cytosol)
   Genes: WP_067871846.1 or WP_067872076.1

7. NADH dehydrogenase (menaquinone-8 & 0 protons)
   H+ + Menaquinone 8 + NADH → Menaquinol 8 + NAD+  (cytosol)
   Genes: WP_067871651.1 or WP_067874807.1

8. NADH dehydrogenase (ubiquinone-8 )
   H+ + NADH + Ubiquinone-8 → NAD+ + Ubiquinol-8  (cytosol)
   Genes: WP_067871651.1 or WP_067874807.1

9. NADH dehydrogenase (demethylmenaquinone-8 & 0 protons)
   2-Demethylmenaquinone 8 + H+ + NADH → 2-Demethylmenaquinol 8 + NAD+  (cytosol)
   Genes: WP_067871651.1 or WP_067874807.1

10. NADPH Quinone Reductase (Ubiquinone-8)
   H+ + NADPH + Ubiquinone-8 → NADP+ + Ubiquinol-8  (cytosol)
   Genes: WP_084003352.1

11. NAD transhydrogenase, EC 1.6.1.3
   NAD+ + NADPH → NADH + NADP+  (cytosol)
   Genes: WP_067880877.1 and WP_084003778.1

12. Nitrite Reductase (NADH), EC 1.7.1.4
   5 H+ + 3 NADH + Nitrite → 2 H2O + 3 NAD+ + Ammonium  (cytosol)
   Genes: (WP_067875541.1 and WP_067875553.1) or (WP_067875551.1 and WP_067875553.1 and WP_067880634.1)

13. QRr
   H+ + NADPH + Ubiquinone → NADP+ + Ubiquinol  (cytosol)
   Genes: WP_067882450.1

14. NAD(P) transhydrogenase, EC 1.6.1.1
   NADH [cytosol] + NADP+ [cytosol] + 2 H+ [extracellular space] → 2 H+ [cytosol] + NAD+ [cytosol] + NADPH [cytosol]
   Genes: WP_067880877.1 and WP_084003778.1

15. NAD(P) transhydrogenase (periplasm), EC 1.6.1.1
   NADH [cytosol] + NADP+ [cytosol] + 2 H+ [periplasm] → 2 H+ [cytosol] + NAD+ [cytosol] + NADPH [cytosol]
   Genes: WP_067880877.1 and WP_084003778.1

16. Thioredoxin reductase (NADPH), EC 1.8.1.9
   H+ + NADPH + Oxidized thioredoxin → NADP+ + Reduced thioredoxin  (cytosol)
   Genes: WP_067872568.1 or WP_067873919.1 or WP_067877789.1 or WP_067880285.1 or WP_084003686.1

17. CYO1a
   2 H+ [cytosol] + 2 Ferricytochrome c [cytosol] + Ubiquinol [cytosol] → 2 H+ [extracellular space] + 2 Ferrocytochrome c C42H53FeN8O6S2 [cytosol] + Ubiquinone [cytosol]
   Genes: WP_067876492.1 and WP_067876494.1 and WP_067876497.1

18. CYO1b
   0.5 O2 + 2 Ferrocytochrome c C42H53FeN8O6S2 → H2O + 2 Ferricytochrome c  (cytosol)

Genes: WP_084003354.1, WP_067876492.1, WP_067876494.1, WP_067876497.1, WP_084003248.1, WP_084003552.1, WP_067871846.1, WP_067872076.1, WP_067871651.1, WP_067874807.1, WP_084003352.1, WP_067880877.1, WP_084003778.1, WP_067875541.1, WP_067875553.1, WP_067875551.1, WP_067880634.1, WP_067872633.1, WP_067882450.1, WP_067872568.1, WP_067873919.1, WP_067877789.1, WP_067880285.1, WP_084003686.1

Subsystem: Oxidative Phosphorylation